Coenzyme metabolism > tetrahydrofolate metabolism > tetrahydrofolate (THF) interconversions > bifunctional 5,10-methylene-THF dehydrogenase and 5,10-methenyl-THF cyclohydrolase
Ceratophyllum demersum, MapMan bin assignment (PLAZA 5.0)

Identifier: 7.5.7.2
Parent bin: Coenzyme metabolism > tetrahydrofolate metabolism > tetrahydrofolate (THF) interconversions

Genes assigned to this bin (4):
CDE09G0154, CDE10G0330, CDE12G0234, CDE12G0449
